A KEGG organism pathway
Organism: Dictyoglomus thermophilum (Prokaryotes > Bacteria > Dictyoglomota > Dictyoglomus)
Projected from a reference pathway through KEGG orthologs, so not all of it need apply to this organism.

[Reactions]
  UDP-glucose <=> UDP-glucuronate. UDP-glucose + H2O + 2 NAD+ <=> UDP-glucuronate + 2 NADH + 2 H+ (R00286, EC 1.1.1.22). Catalysed by UDPglucose 6-dehydrogenase: DICTH_0556.
  beta-D-Glucuronoside => D-Glucuronate. H2O + beta-D-Glucuronoside <=> D-Glucuronate + Alcohol (R01478, EC 3.2.1.31). Catalysed by beta-glucuronidase: DICTH_1429.
  Xylitol <=> D-Xylulose. Xylitol + NAD+ <=> D-Xylulose + NADH + H+ (R01896, EC 1.1.1.14). Catalysed by L-iditol 2-dehydrogenase: DICTH_0120.
  D-Xylulose <=> D-Xylulose 5-phosphate. ATP + D-Xylulose <=> ADP + D-Xylulose 5-phosphate (R01639, EC 2.7.1.17). Catalysed by xylulokinase: xylB (DICTH_0771).
  Digalacturonate => D-Galacturonate. Digalacturonate + H2O <=> 2 D-Galacturonate (R07413, EC 3.2.1.67). Catalysed by galacturan 1,4-alpha-galacturonidase: DICTH_0319.
  D-Glucose 1-phosphate => UDP-glucose. UTP + D-Glucose 1-phosphate <=> Diphosphate + UDP-glucose (R00289, EC 2.7.7.9). Catalysed by UTP--glucose-1-phosphate uridylyltransferase: galU (DICTH_1516).
  L-Xylulose <=> L-Xylulose 1-phosphate. ATP + L-Xylulose <=> ADP + L-Xylulose 1-phosphate (R01902, EC 2.7.1.5). Catalysed by rhamnulokinase: DICTH_0313.
  L-Xylulose <=> L-Lyxose (R01906, EC 5.3.1.-). Catalysed by L-rhamnose isomerase / sugar isomerase: rhaI (DICTH_0312).
  D-Xylose <=> D-Xylulose (R01432, EC 5.3.1.5). Catalysed by xylose isomerase: DICTH_1588.
  D-Xylulose <=> D-Lyxose (R01898, EC 5.3.1.15). Catalysed by D-lyxose ketol-isomerase: DICTH_0546.
  Pectate => 4-(4-Deoxy-alpha-D-gluc-4-enuronosyl)-D-galacturonate. Pectate <=> 4-(4-Deoxy-alpha-D-gluc-4-enuronosyl)-D-galacturonate + Pectate (R02361, EC 4.2.2.2). Catalysed by pectate lyase: DICTH_0315.
  D-Tagaturonate <=> D-Fructuronate (R11624, EC 5.1.2.7). Catalysed by tagaturonate epimerase: DICTH_1923.
  D-Ribulose 5-phosphate <=> D-Xylulose 5-phosphate (R01529, EC 5.1.3.1). Catalysed by ribulose-phosphate 3-epimerase: rpe (DICTH_1329).
  D-Arabinose <=> D-Ribulose (R01577, EC 5.3.1.3). Catalysed by L-fucose/D-arabinose isomerase: fucI (DICTH_0292).
  D-Ribulose <=> D-Ribulose 5-phosphate. ATP + D-Ribulose <=> ADP + D-Ribulose 5-phosphate (R01526, EC 2.7.1.16). Catalysed by L-ribulokinase: araB (DICTH_1637).
  D-Ribulose 1-phosphate <=> Glycerone phosphate + Glycolaldehyde (R12696, EC 4.1.2.17). Catalysed by L-fuculose-phosphate aldolase: DICTH_0307.
  L-Ribulose <=> L-Ribulose 5-phosphate. ATP + L-Ribulose <=> ADP + L-Ribulose 5-phosphate (R02439, EC 2.7.1.16). Catalysed by L-ribulokinase: araB.
  L-Ribulose 5-phosphate <=> D-Xylulose 5-phosphate (R05850, EC 5.1.3.4). Catalysed by L-ribulose-5-phosphate 4-epimerase: DICTH_1621.

The pathway described above: Pentose and glucuronate interconversions - Dictyoglomus thermophilum
KEGG pathway dth00040
Class: Metabolism > Carbohydrate metabolism
